Gut microbiome atlas model msp_1637: Chlorocyclohexane and chlorobenzene degradation
Organism: unclassified Ruminococcaceae (metagenomic species pangenome msp_1637)
10 reactions.
The model file names no subsystems; reactions are grouped by the subsystem or pathway that their identifiers have in BiGG, VMH, KEGG or MetaCyc, so a group may be only a fragment of its pathway.

- H2O + 4-Carboxymethylenebut-2-en-4-olide -> H+ + Maleylacetate in the cytosol. 4-Carboxymethylenebut-2-en-4-olide lactonohydrolase (EC 3.1.1.45), no gene assigned.
- H2O + Chloroacetic acid <-> H+ + Cl- + Glycolate in the cytosol. Chloroacetic acid halidohydrolase (EC 3.8.1.2, 3.8.1.3), no gene assigned.
- H2O + 1,3,4,6-Tetrachloro-1,4-cyclohexadiene <-> H+ + Cl- + 2,4,5-Trichloro-2,5-cyclohexadiene-1-ol in the cytosol. 1,3,4,6-Tetrachloro-1,4-cyclohexadiene chlorohydrolase (EC 3.8.1.5), no gene assigned.
- H2O + 2,4,5-Trichloro-2,5-cyclohexadiene-1-ol <-> H+ + Cl- + 2,5-Dichloro-2,5-cyclohexadiene-1,4-diol in the cytosol. rxn03671 (EC 3.8.1.5), no gene assigned.
- H2O + beta-BHC <-> H+ + Cl- + beta-2,3,4,5,6-Pentachlorocyclohexanol in the cytosol. beta-hexachlorocyclohexane halidohydrolase (EC 3.8.1.5), no gene assigned.
- H2O + beta-2,3,4,5,6-Pentachlorocyclohexanol <-> H+ + Cl- + beta-2,3,5,6-Tetrachloro-1,4-cyclohexanediol in the cytosol. beta-2,3,4,5,6-Pentachlorocyclohexanol halidohydrolase (EC 3.8.1.5), no gene assigned.
- H2O + Protoanemonin -> H+ + cis-Acetylacrylate in the cytosol. Protoanemonin lactonohydrolase (EC 3.1.1.45), no gene assigned.
- H2O + cis-2-Chlorodienelactone -> H+ + 2-Chloromaleylacetate in the cytosol. rxn03801 (EC 3.1.1.45), no gene assigned.
- H2O + 2,5-Dichloro-carboxymethylenebut-2-en-4-olide -> H+ + 2,5-Dichloro-4-oxohex-2-enedioate in the cytosol. 4-carboxymethylenebut-2-en-4-olide lactonohydrolase (EC 3.1.1.45), no gene assigned.
- H2O + trans-4-Carboxymethylenebut-2-en-4-olide -> H+ + Maleylacetate in the cytosol. 4-carboxymethylenebut-2-en-4-olide lactonohydrolase (EC 3.1.1.45), no gene assigned.